Ctsa
Organism: Rattus norvegicus (translated from human by orthology)
Evidence: text mining, prediction, high-throughput screens or automatic expansion of pathway diagrams; not curated as such by hand
Identifier: A0A8I6ARV9

Text-mined or predicted regulation:
1. Transcription factors without a cited paper, each regulates transcription of Ctsa: A0A8I5ZMQ8, Ets1, Fos, Mitf [PAZAR, DoRothEA confidence D]; Atf3, Ebf1, Esrra, Hnf4a, Hnf4g, Nfe2, Rxra, Usf2 [ENCODE-proximal]